Organism: Mus musculus (translated from human by orthology)

Regulation collected from pathway and interaction resources:
1. Tp53 (Cellular tumor antigen p53) induces transcription of [this gene product] [HTRI, HTRIdb, DoRothEA confidence D; PMID 16980608]

Target: Rex2
Identifier: A2AWF2